Organism: Solanum lycopersicum
Source: MapMan bin assignment (PLAZA 5.0)

Genes assigned to this bin (1):
- LOC101251457 (uncharacterized LOC101251457)

MapMan bin: Chromatin organisation > nucleosome remodeling > other chromatin remodeling activities > SMARCAL1-like group > chromatin remodeling factor (SMARCAL1)
Identifier: 12.4.8.4.1
Parent bin: Chromatin organisation > nucleosome remodeling > other chromatin remodeling activities > SMARCAL1-like group
